Fatty acid biosynthesis in Arabidopsis thaliana

Class: Lipid metabolism. Proteins placed by automatic annotation (unreviewed entries).

Member: beta-ketoacyl-[acyl-carrier-protein] synthase III (EC 2.3.1.180). Genes: At1g62640 (B9DHF9)
  malonyl-[ACP] + acetyl-CoA + H(+) = 3-oxobutanoyl-[ACP] + CO2 + CoA [RHEA:12080]
Member: very-long-chain 3-oxoacyl-CoA synthase (EC 2.3.1.199). Genes: A0MF23, A4VCL7, At1g01120 (B9DHT8), Q8LAZ1, KCS15 (At3g52160, A0A1I9LR12), KCS3 (At1g07720, A0A1P8AST0)
  a very-long-chain acyl-CoA + malonyl-CoA + H(+) = a very-long-chain 3-oxoacyl-CoA + CO2 + CoA [RHEA:32727]
Member: very-long-chain (3R)-3-hydroxyacyl-CoA dehydratase (EC 4.2.1.134). Genes: PAS2 (At5g10480, F4KGW0), At5g59770 (Q8GW27)
  a very-long-chain (3R)-3-hydroxyacyl-CoA = a very-long-chain (2E)-enoyl-CoA + H2O [RHEA:45812]
Other members. Genes: CAC1 (At5g16390, F4KE21), At1g19440 (Q0WWR0), MTH12.2 (At5g59770, A0ACM8Q0U9)
